# Grm5
Organism: Rattus norvegicus (translated from human by orthology)
Modification: phosphorylation
Evidence: text mining, prediction, high-throughput screens or automatic expansion of pathway diagrams; not curated as such by hand; the effect may be indirect
Protein name: Metabotropic glutamate receptor 5

Proteins and sites reported downstream:
1. Grin2b: Ser1303 [REACH; PMID 24032403, 26256252]; Tyr1472 [REACH; PMID 26303340, 29205377]
2. NP+001101811: Ser757 [REACH; PMID 29631635]
3. Prkce: Ser729 [REACH; PMID 27546836]